A KEGG organism pathway
Organism: Acinetobacter larvae (Prokaryotes > Bacteria > other Gammaproteobacteria > Acinetobacter)
Projected from a reference pathway through KEGG orthologs, so not all of it need apply to this organism.

Reactions
  L-Selenocysteine => L-Alanine + Hydrogen selenide. L-Selenocysteine + Reduced acceptor <=> Hydrogen selenide + L-Alanine + Acceptor (R03599, EC 4.4.1.16). Catalysed by cysteine desulfurase / selenocysteine lyase: BFG52_08315, BFG52_08380.
  Selenate => Adenylyl selenate. ATP + Selenate <=> Diphosphate + Adenylyl selenate (R04929, EC 2.7.7.4). Catalysed by sulfate adenylyltransferase subunit 1: cysN (BFG52_04610); sulfate adenylyltransferase subunit 2: BFG52_04605.
  L-Selenocystathionine => Selenohomocysteine. L-Selenocystathionine + H2O <=> Selenohomocysteine + Ammonia + Pyruvate (R04941, EC 4.4.1.13). Catalysed by cysteine-S-conjugate beta-lyase: BFG52_02060.
  Selenohomocysteine => L-Selenomethionine. Selenohomocysteine + 5-Methyltetrahydropteroyltri-L-glutamate <=> L-Selenomethionine + Tetrahydropteroyltri-L-glutamate (R09365, EC 2.1.1.13, 2.1.1.14). Catalysed by 5-methyltetrahydrofolate--homocysteine methyltransferase: BFG52_03595; 5-methyltetrahydropteroyltriglutamate--homocysteine methyltransferase: BFG52_09185, BFG52_12630.
  L-Selenomethionine => Selenomethionyl-tRNA(Met). ATP + L-Selenomethionine + tRNA(Met) <=> AMP + Diphosphate + Selenomethionyl-tRNA(Met) (R04773, EC 6.1.1.10). Catalysed by methionyl-tRNA synthetase: metG (BFG52_02825).
  Selenite => Hydrogen selenide. Hydrogen selenide + 3 NADP+ + 3 H2O <=> Selenite + 3 NADPH + 5 H+ (R03596, EC 1.8.1.9). Catalysed by thioredoxin reductase (NADPH): BFG52_12585.
  Methylselenic acid => Methaneselenol. 2 NADPH + 2 H+ + Methylselenic acid <=> 2 NADP+ + 2 H2O + Methaneselenol (R09372, EC 1.8.1.9). Catalysed by thioredoxin reductase (NADPH): BFG52_12585.

This pathway is Selenocompound metabolism - Acinetobacter larvae.
KEGG pathway ala00450
Class: Metabolism > Metabolism of other amino acids
